Organism: Davidia involucrata
Source: MapMan bin assignment (PLAZA 5.0)

Genes assigned to this bin (1):
- Dinv39605

MapMan bin: Protein homeostasis > ubiquitin-proteasome system > N-degron pathways > Arg/N-degron pathway > N-terminal modification > Nt-glutamine amidase (NTAQ)
Identifier: 19.2.1.2.1.3
Parent bin: Protein homeostasis > ubiquitin-proteasome system > N-degron pathways > Arg/N-degron pathway > N-terminal modification
